# Cell cycle - Caulobacter - Komagataeibacter xylinus
KEGG pathway gxl04112
Organism: Komagataeibacter xylinus (Prokaryotes > Bacteria > Alphaproteobacteria > Komagataeibacter)
Projected from a reference pathway through KEGG orthologs, so not all of it need apply to this organism.
Class: Cellular Processes > Cell growth and death

## Interactions and regulation (reference wiring, genes placed by orthology)
H845_866 [dnaA] induces expression of H845_2674 [gcrA] and H845_1714 [dnaB].
H845_2674 [gcrA] induces expression of H845_2596 [ctrA].
H845_2674 [gcrA] represses expression of H845_1714 [dnaB].
H845_2596 [ctrA] induces expression of H845_1983 [ftsQ], H845_1985 [ftsZ], H845_1984 [ftsA], H845_1978 [ftsW], H845_1979 [murG] and H845_2195 [ccrM].
H845_1768 [lon]/H845_2049 [lon] inhibits H845_2195 [ccrM].
The complex of H845_2051 [clpP]/H845_2546 [clpP] + H845_2050 [clpX] inhibits H845_2596 [ctrA].

## Genes
H845_1768: ATPase associated with various cellular activities AAA_5 [K01338; EC 3.4.21.53]
H845_2049: ATP-dependent protease La [K01338; EC 3.4.21.53]
H845_2051: ATP-dependent Clp protease proteolytic subunit [K01358; EC 3.4.21.92]
H845_2546: ATP-dependent Clp protease proteolytic subunit [K01358; EC 3.4.21.92]
H845_866: chromosomal replication initiator protein DnaA [K02313]
H845_1714: replicative DNA helicase [K02314; EC 5.6.2.3]
H845_1979: undecaprenyldiphospho-muramoylpentapeptide beta-N-acetylglucosaminyltransferase [K02563; EC 2.4.1.227]
H845_1985: cell division protein FtsZ [K03531]
H845_2050: ATP-dependent protease ATP-binding subunit ClpX [K03544]
H845_1978: cell division protein FtsW [K03588; EC 2.4.99.28]
H845_1983: cell division protein FtsQ [K03589]
H845_1984: cell division protein FtsA [K03590]
H845_526: membrane-associated zinc metalloprotease [K11749; EC 3.4.24.-]
H845_2195: DNA methylase N-4/N-6 domain protein [K13581; EC 2.1.1.72]
H845_2674: GcrA cell cycle regulator [K13583]
H845_2596: two component transcriptional regulator, winged helix family protein [K13584]
